One subsystem of 16bestgem Fucus serratus MALE, a genome-scale metabolic model of Fucus serratus: 3 reactions and 14 genes.

reaction | equation | compartment | EC | gene rule | PMID
3'-phosphoadenylyl-sulfate:chondroitin 4'-sulfotransferase | chondroitin-[core protein] + 3'-phosphoadenylyl-sulfate => a [chondroitin-sulfate] containing 4-O-sulfo-N-acetylgalactosamine + adenosine 3',5'-bisphosphate + H+ | cytosol | - | (F_serratus_M_contig886_20238_1 and F_serratus_M_contig886_20237_1 and F_serratus_M_contig306_9912_1 and F_serratus_M_contig153_3662_1 and F_serratus_M_contig7639_18901_1 and F_serratus_M_contig2355_7448_1 and F_serratus_M_contig2355_7446_1 and F_serratus_M_contig306_9911_1 and F_serratus_M_contig73_18532_1 and F_serratus_M_contig5318_15396_1) or (F_serratus_M_contig129_2143_1) | -
3'-phosphoadenylyl-sulfate:[dermatan]-4-O-sulfo-N-acetyl-D-galactosamine 6-O-sulfotransferase | a [chondroitin-sulfate] containing 4-O-sulfo-N-acetylgalactosamine + 3'-phosphoadenylyl-sulfate => a [chondroitin-sulfate] containing 4,6-di-O-sulfo-N-acetyl-D-galactosamine + adenosine 3',5'-bisphosphate + H+ | cytosol | - | F_serratus_M_contig129_2143_1 | -
3'-phosphoadenosine 5'-phosphosulfate (PAPS):chondroitin sulfate sulfotransferase | 3'-phosphoadenylyl-sulfate + chondroitin-[core protein] => adenosine 3',5'-bisphosphate + a [chondroitin-sulfate] containing 6-O-sulfo-N-acetylgalactosamine + H+ | cytosol | - | (F_serratus_M_contig45_13659_1) or (F_serratus_M_contig923_20632_1 and F_serratus_M_contig923_20634_1) | -

Genes: F_serratus_M_contig886_20238_1, F_serratus_M_contig886_20237_1, F_serratus_M_contig306_9912_1, F_serratus_M_contig153_3662_1, F_serratus_M_contig7639_18901_1, F_serratus_M_contig2355_7448_1, F_serratus_M_contig2355_7446_1, F_serratus_M_contig306_9911_1, F_serratus_M_contig73_18532_1, F_serratus_M_contig5318_15396_1, F_serratus_M_contig129_2143_1, F_serratus_M_contig45_13659_1, F_serratus_M_contig923_20632_1, F_serratus_M_contig923_20634_1

Subsystem: chondroitin sulfate biosynthesis